# D-Amino acid metabolism - Methanococcus aeolicus
KEGG pathway mae00470
Organism: Methanococcus aeolicus (Prokaryotes > Archaea > Methanobacteriota > Methanococcus)
The steps and any description are KEGG's general ones. This genome's genes are matched to them by orthology.
Only part of this genome's gene assignments is listed here.
Class: Metabolism > Metabolism of other amino acids

## Reactions
D-Glutamine => D-Glutamate. D-Glutamine + H2O <=> D-Glutamate + Ammonia (R01579, EC 3.5.1.2). Catalysed by phosphoribosylformylglycinamidine synthase subunit PurQ / glutaminase: Maeo_0678.
LL-2,6-Diaminoheptanedioate <=> meso-2,6-Diaminoheptanedioate (R02735, EC 5.1.1.7). Catalysed by diaminopimelate epimerase: Maeo_0204.
meso-2,6-Diaminoheptanedioate => L-Lysine. meso-2,6-Diaminoheptanedioate <=> L-Lysine + CO2 (R00451, EC 4.1.1.20). Catalysed by diaminopimelate decarboxylase: Maeo_0207.
